Organism: Photobacterium ganghwense. Proteins placed by automatic annotation (unreviewed entries).

Sub-pathway: UMP from uridine
Step 1 of 1: uridine/cytidine kinase (EC 2.7.1.48). Genes: udk (ABT57_01305, A0A0J1HII0)
  cytidine + ATP = CMP + ADP + H(+) [RHEA:24674]
  uridine + ATP = UMP + ADP + H(+) [RHEA:16825]

Sub-pathway: uracil from uridine (phosphorylase route)
Step 1 of 1: uridine phosphorylase (EC 2.4.2.3); pyrimidine-nucleoside phosphorylase (EC 2.4.2.2). Genes: ABT57_01550 (A0A0J1HIM7)
  uridine + phosphate = alpha-D-ribose 1-phosphate + uracil [RHEA:24388]

Sub-pathway: UMP from uracil
Step 1 of 1: uracil phosphoribosyltransferase (EC 2.4.2.9). Genes: upp (ABT57_18770, A0A0J1H4T3)
  UMP + diphosphate = 5-phospho-alpha-D-ribose 1-diphosphate + uracil [RHEA:13017]

Pathway: UMP biosynthesis via salvage pathway (pyrimidine metabolism) in Photobacterium ganghwense.
